Vitamins and Cofactor Biosynthesis in Porphyromonas bennonis DSM 23058 JCM 16335
Subsystem of EMBL GEMs Porphyromonas bennonis DSM 23058 JCM 16335, a genome-scale metabolic model of Porphyromonas bennonis DSM 23058 JCM 16335. It holds 3 reactions and 3 genes.
The model file names no subsystems; reactions are grouped by the subsystem or pathway that their identifiers have in BiGG, VMH, KEGG or MetaCyc, so a group may be only a fragment of its pathway.

reaction | equation | compartment | EC | gene rule | PMID
CPPPGOAN2: Oxygen Independent coproporphyrinogen-III oxidase | 2 S-Adenosyl-L-methionine + Coproporphyrinogen III + 2 Nicotinamide adenine dinucleotide phosphate - reduced + 2 Ferredoxin (oxidized form 4:2) -> 2 CO2 + 2 5'-Deoxyadenosine + 2 H+ + 2 L-Methionine + 2 Nicotinamide adenine dinucleotide phosphate + Protoporphyrinogen IX + 2 Ferredoxin (reduced form 4:2) | cytosol | - | WP_018107798.1 | -
PPPGO4: Protoporphyrinogen oxidase (anaerobic, FAD) | 3 Flavin adenine dinucleotide oxidized + Protoporphyrinogen IX -> 3 Flavin adenine dinucleotide reduced + Protoporphyrin | cytosol | - | WP_018107220.1 | -
PPNCL: Phosphopantothenate-cysteine ligase | D-4'-Phosphopantothenate + CTP + L-Cysteine -> N-((R)-4-Phosphopantothenoyl)-L-cysteine + CDP + H+ + Phosphate | cytosol | 6.3.2.5 | WP_018107614.1 | -